A KEGG organism pathway
Organism: Spiroplasma poulsonii (Prokaryotes > Bacteria > Mycoplasmatota > Spiroplasma)
Genes are placed on KEGG's reference pathway by orthology. The organism may not use every step.
Only part of this genome's gene assignments is listed here.

[Reaction sequence 1 (genes listed for only part of it)]
(1) Tetrahydrofolate <=> 5,10-Methylenetetrahydrofolate. Reaction R00945.
(2) 5,10-Methylenetetrahydrofolate <=> 5,10-Methenyltetrahydrofolate. 5,10-Methylenetetrahydrofolate + NADP+ <=> 5,10-Methenyltetrahydrofolate + NADPH (R01220, EC 1.5.1.5). Catalysed by methylenetetrahydrofolate dehydrogenase (NADP+) / methenyltetrahydrofolate cyclohydrolase: MNU24_00080.
(3) 5,10-Methenyltetrahydrofolate <=> 10-Formyltetrahydrofolate. 5,10-Methenyltetrahydrofolate + H2O <=> 10-Formyltetrahydrofolate + H+ (R01655, EC 3.5.4.9). Catalysed by methylenetetrahydrofolate dehydrogenase (NADP+) / methenyltetrahydrofolate cyclohydrolase: MNU24_00080.
(4) 10-Formyltetrahydrofolate <=> Tetrahydrofolate. Tetrahydrofolate + Formate + ATP <=> ADP + Orthophosphate + 10-Formyltetrahydrofolate (R00943, EC 6.3.4.3). Catalysed by formate--tetrahydrofolate ligase: MNU24_00090.

[Further reactions]
  L-Methionine => S-Adenosyl-L-methionine. Orthophosphate + Diphosphate + S-Adenosyl-L-methionine <=> ATP + L-Methionine + H2O (R00177, EC 2.5.1.6). Catalysed by S-adenosylmethionine synthetase: metK (MNU24_05785).
  5,10-Methylenetetrahydrofolate <=> Dihydrofolate. dUMP + 5,10-Methylenetetrahydrofolate <=> Dihydrofolate + dTMP (R02101, EC 2.1.1.45). Catalysed by thymidylate synthase: thyA (MNU24_02630).
  Dihydrofolate <=> Tetrahydrofolate. Tetrahydrofolate + NAD+ <=> Dihydrofolate + NADH + H+ (R00936, EC 1.5.1.3). Catalysed by dihydrofolate reductase: MNU24_02625.
  Dihydrofolate <=> Tetrahydrofolate. Tetrahydrofolate + NADP+ <=> Dihydrofolate + NADPH + H+ (R00939, EC 1.5.1.3). Catalysed by dihydrofolate reductase: MNU24_02625.
  Folate => Tetrahydrofolate. Tetrahydrofolate + 2 NAD+ <=> Folate + 2 NADH + 2 H+ (R00937, EC 1.5.1.3). Catalysed by dihydrofolate reductase: MNU24_02625.
  Folate => Tetrahydrofolate. Tetrahydrofolate + 2 NADP+ <=> Folate + 2 NADPH + 2 H+ (R00940, EC 1.5.1.3). Catalysed by dihydrofolate reductase: MNU24_02625.
  Folate <=> Dihydrofolate. Dihydrofolate + NAD+ <=> Folate + NADH + H+ (R02235, EC 1.5.1.3). Catalysed by dihydrofolate reductase: MNU24_02625.
  Folate <=> Dihydrofolate. Dihydrofolate + NADP+ <=> Folate + NADPH + H+ (R02236, EC 1.5.1.3). Catalysed by dihydrofolate reductase: MNU24_02625.

[Other genes on the map]
  lpdA (MNU24_06760): dihydrolipoyl dehydrogenase [K00382; EC 1.8.1.4]

Name of this pathway: One carbon pool by folate - Spiroplasma poulsonii
KEGG pathway spou00670
Class: Metabolism > Metabolism of cofactors and vitamins
